Organism: Chlamydomonas reinhardtii
Source: MapMan bin assignment (PLAZA 5.0)

Genes assigned to this bin (1):
- CHLRE_06g261000v5 (uncharacterized protein)

MapMan bin: Photosynthesis > photophosphorylation > photosystem II > PS-II complex > component PsbR
Identifier: 1.1.1.2.8
Parent bin: Photosynthesis > photophosphorylation > photosystem II > PS-II complex
